1,2-propanediol degradation in Symmachiella macrocystis

Class: Polyol metabolism. Proteins placed by automatic annotation (unreviewed entries).

Member: phosphate propanoyltransferase (EC 2.3.1.222). Genes: pduL (CA54_45430, A0A5C6BB38)
  propanoyl-CoA + phosphate = propanoyl phosphate + CoA [RHEA:28046]
